Pathway: Fatty acid degradation - Leishmania panamensis
KEGG pathway lpan00071
Organism: Leishmania panamensis (Eukaryotes > Protists > Euglenozoa > Kinetoplasts)
Projected from a reference pathway through KEGG orthologs, so not all of it need apply to this organism.
Only part of this genome's gene assignments is listed here.
Class: Metabolism > Lipid metabolism

beta-Oxidation (module M00087, complete in this genome)
(1) Palmitoyl-CoA => trans-Hexadec-2-enoyl-CoA. Reaction R01279.
(2) trans-Hexadec-2-enoyl-CoA <=> (S)-3-Hydroxyhexadecanoyl-CoA. (S)-3-Hydroxyhexadecanoyl-CoA <=> trans-Hexadec-2-enoyl-CoA + H2O (R04738, EC 4.2.1.17). Catalysed by enoyl-CoA hydratase: LPMP_292330.
(3) (S)-3-Hydroxyhexadecanoyl-CoA <=> 3-Oxopalmitoyl-CoA. (S)-3-Hydroxyhexadecanoyl-CoA + NAD+ <=> 3-Oxopalmitoyl-CoA + NADH + H+ (R04737, EC 1.1.1.35). Catalysed by 3-hydroxyacyl-CoA dehydrogenase: LPMP_351170.
(4) 3-Oxopalmitoyl-CoA <=> Tetradecanoyl-CoA + Acetyl-CoA. Tetradecanoyl-CoA + Acetyl-CoA <=> CoA + 3-Oxopalmitoyl-CoA (R03991, EC 2.3.1.16). Catalysed by acetyl-CoA acyltransferase: LPMP_230850, LPMP_311560.
(5) Tetradecanoyl-CoA => trans-Tetradec-2-enoyl-CoA. Reaction R03990.
(6) trans-Tetradec-2-enoyl-CoA <=> (S)-3-Hydroxytetradecanoyl-CoA. (S)-3-Hydroxytetradecanoyl-CoA <=> trans-Tetradec-2-enoyl-CoA + H2O (R04740, EC 4.2.1.17). Catalysed by enoyl-CoA hydratase: LPMP_292330.
(7) (S)-3-Hydroxytetradecanoyl-CoA <=> 3-Oxotetradecanoyl-CoA. (S)-3-Hydroxytetradecanoyl-CoA + NAD+ <=> 3-Oxotetradecanoyl-CoA + NADH (R04739, EC 1.1.1.35). Catalysed by 3-hydroxyacyl-CoA dehydrogenase: LPMP_351170.
(8) 3-Oxotetradecanoyl-CoA <=> Lauroyl-CoA + Acetyl-CoA. Lauroyl-CoA + Acetyl-CoA <=> CoA + 3-Oxotetradecanoyl-CoA (R03858, EC 2.3.1.16). Catalysed by acetyl-CoA acyltransferase: LPMP_230850, LPMP_311560.
(9) Lauroyl-CoA => 2-trans-Dodecenoyl-CoA. Reaction R03857.
(10) 2-trans-Dodecenoyl-CoA <=> (S)-3-Hydroxydodecanoyl-CoA. (S)-3-Hydroxydodecanoyl-CoA <=> 2-trans-Dodecenoyl-CoA + H2O (R04170, EC 4.2.1.17). Catalysed by enoyl-CoA hydratase: LPMP_292330.
(11) (S)-3-Hydroxydodecanoyl-CoA <=> 3-Oxododecanoyl-CoA. (S)-3-Hydroxydodecanoyl-CoA + NAD+ <=> 3-Oxododecanoyl-CoA + NADH + H+ (R04741, EC 1.1.1.35). Catalysed by 3-hydroxyacyl-CoA dehydrogenase: LPMP_351170.
(12) 3-Oxododecanoyl-CoA <=> Decanoyl-CoA + Acetyl-CoA. Decanoyl-CoA + Acetyl-CoA <=> CoA + 3-Oxododecanoyl-CoA (R04742, EC 2.3.1.16). Catalysed by acetyl-CoA acyltransferase: LPMP_230850, LPMP_311560.
(13) Decanoyl-CoA => trans-Dec-2-enoyl-CoA. Reaction R04754.
(14) trans-Dec-2-enoyl-CoA <=> (S)-Hydroxydecanoyl-CoA. (S)-Hydroxydecanoyl-CoA <=> trans-Dec-2-enoyl-CoA + H2O (R04744, EC 4.2.1.17). Catalysed by enoyl-CoA hydratase: LPMP_292330.
(15) (S)-Hydroxydecanoyl-CoA <=> 3-Oxodecanoyl-CoA. (S)-Hydroxydecanoyl-CoA + NAD+ <=> 3-Oxodecanoyl-CoA + NADH + H+ (R04743, EC 1.1.1.35). Catalysed by 3-hydroxyacyl-CoA dehydrogenase: LPMP_351170.
(16) 3-Oxodecanoyl-CoA <=> Octanoyl-CoA + Acetyl-CoA. Octanoyl-CoA + Acetyl-CoA <=> CoA + 3-Oxodecanoyl-CoA (R03778, EC 2.3.1.16). Catalysed by acetyl-CoA acyltransferase: LPMP_230850, LPMP_311560.
(17) Octanoyl-CoA => trans-Oct-2-enoyl-CoA. Reaction R03777.
(18) trans-Oct-2-enoyl-CoA <=> (S)-3-Hydroxyoctanoyl-CoA. (S)-3-Hydroxyoctanoyl-CoA <=> trans-Oct-2-enoyl-CoA + H2O (R04746, EC 4.2.1.17). Catalysed by enoyl-CoA hydratase: LPMP_292330.
(19) (S)-3-Hydroxyoctanoyl-CoA <=> 3-Oxooctanoyl-CoA. (S)-3-Hydroxyoctanoyl-CoA + NAD+ <=> 3-Oxooctanoyl-CoA + NADH + H+ (R04745, EC 1.1.1.35). Catalysed by 3-hydroxyacyl-CoA dehydrogenase: LPMP_351170.
(20) 3-Oxooctanoyl-CoA <=> Hexanoyl-CoA + Acetyl-CoA. Hexanoyl-CoA + Acetyl-CoA <=> CoA + 3-Oxooctanoyl-CoA (R04747, EC 2.3.1.16). Catalysed by acetyl-CoA acyltransferase: LPMP_230850, LPMP_311560.
(21) Hexanoyl-CoA => trans-Hex-2-enoyl-CoA. Reaction R04751.
(22) trans-Hex-2-enoyl-CoA <=> (S)-Hydroxyhexanoyl-CoA. (S)-Hydroxyhexanoyl-CoA <=> trans-Hex-2-enoyl-CoA + H2O (R04749, EC 4.2.1.17). Catalysed by enoyl-CoA hydratase: LPMP_292330.
(23) (S)-Hydroxyhexanoyl-CoA <=> 3-Oxohexanoyl-CoA. (S)-Hydroxyhexanoyl-CoA + NAD+ <=> 3-Oxohexanoyl-CoA + NADH + H+ (R04748, EC 1.1.1.35). Catalysed by 3-hydroxyacyl-CoA dehydrogenase: LPMP_351170.
(24) 3-Oxohexanoyl-CoA <=> Butanoyl-CoA + Acetyl-CoA. Acetyl-CoA + Butanoyl-CoA <=> CoA + 3-Oxohexanoyl-CoA (R01177, EC 2.3.1.16). Catalysed by acetyl-CoA acyltransferase: LPMP_230850, LPMP_311560.
(25) Butanoyl-CoA => Crotonoyl-CoA. Reaction R01175.
(26) Crotonoyl-CoA <=> (S)-3-Hydroxybutanoyl-CoA. (S)-3-Hydroxybutanoyl-CoA <=> Crotonoyl-CoA + H2O (R03026, EC 4.2.1.17). Catalysed by enoyl-CoA hydratase: LPMP_292330.
(27) (S)-3-Hydroxybutanoyl-CoA <=> Acetoacetyl-CoA. (S)-3-Hydroxybutanoyl-CoA + NAD+ <=> Acetoacetyl-CoA + NADH + H+ (R01975, EC 1.1.1.35). Catalysed by 3-hydroxyacyl-CoA dehydrogenase: LPMP_351170.
(28) Acetoacetyl-CoA <=> Acetyl-CoA. 2 Acetyl-CoA <=> CoA + Acetoacetyl-CoA (R00238, EC 2.3.1.16). Catalysed by acetyl-CoA acyltransferase: LPMP_230850, LPMP_311560.

Further reactions
Hexadecanoic acid <=> Palmitoyl-CoA. ATP + Hexadecanoic acid + CoA <=> AMP + Palmitoyl-CoA + Diphosphate (R01280, EC 6.2.1.3). Catalysed by long-chain-fatty-acid---CoA ligase: LPMP_010510, LPMP_010530.
Aldehyde <=> Fatty acid. Aldehyde + NAD+ + H2O <=> Fatty acid + NADH + H+ (R00631, EC 1.2.1.3). Catalysed by aldehyde dehydrogenase (NAD+): ALDH2 (LPMP_251150).

Modules complete in this genome
beta-Oxidation, acyl-CoA synthesis (M00086)
beta-Oxidation (M00087)
